MapMan bin: Chromatin organisation > DNA methylation > RNA-directed DNA methylation (RdDM) pathway > non-canonical RdDM pathway
Species: Physcomitrium patens
Database: MapMan bin assignment (PLAZA 5.0)
Identifier: 12.5.1.15
Parent bin: Chromatin organisation > DNA methylation > RNA-directed DNA methylation (RdDM) pathway
Child terms with annotated genes: Chromatin organisation > DNA methylation > RNA-directed DNA methylation (RdDM) pathway > non-canonical RdDM pathway > protein factor (NERD) (2)

Chromatin organisation > DNA methylation > RNA-directed DNA methylation (RdDM) pathway > non-canonical RdDM pathway > protein factor (NERD) (2):
- Pp3c15_12580
- LOC112292413 (zinc finger CCCH domain-containing protein 19)
